Glycine biosynthesis in Tamaricihabitans halophyticus

Class: Amino-acid biosynthesis. Proteins placed by automatic annotation (unreviewed entries).

Sub-pathway: glycine from L-serine
Step 1 of 1: glycine hydroxymethyltransferase (EC 2.1.2.1). Genes: glyA (EV191_108140, A0A4R2QKS8), glyA (EV191_101690, A0A4R2R4B7)
  (6R)-5,10-methylene-5,6,7,8-tetrahydrofolate + glycine + H2O = (6S)-5,6,7,8-tetrahydrofolate + L-serine [RHEA:15481]
